L-kynurenine degradation in Aureimonas ureilytica

Class: Amino-acid degradation. Proteins placed by automatic annotation (unreviewed entries).

Sub-pathway: L-alanine and anthranilate from L-kynurenine
Step 1 of 1: kynureninase (EC 3.7.1.3). Genes: kynU (NS365_16295, A0A175RL25)
  L-kynurenine + H2O = anthranilate + L-alanine + H(+) [RHEA:16813]
  3-hydroxy-L-kynurenine + H2O = 3-hydroxyanthranilate + L-alanine + H(+) [RHEA:25143]
